Organism: Digitaria exilis
Source: MapMan bin assignment (PLAZA 5.0)

Subunit alpha (5):
Dexi4A01G0020800, Dexi4B01G0020210, Dexi9A01G0025620, Dexi9A01G0025710, Dexi9A01G0025960

Subunit beta (2):
Dexi6B01G0016760, Dexi6A01G0018130

Accessory subunit (5):
Dexi2A01G0028760, Dexi2B01G0027580, Dexi5A01G0012330, Dexi5B01G0012650, Dexi9B01G0039620

MapMan bin: Vesicle trafficking > post-Golgi trafficking > vesicle tethering > RAB-GTPase membrane association > RAB-GTPase geranylgeranyltransferase (RGT) complex
Identifier: 22.3.4.4.1
Parent bin: Vesicle trafficking > post-Golgi trafficking > vesicle tethering > RAB-GTPase membrane association
Child terms with annotated genes: Vesicle trafficking > post-Golgi trafficking > vesicle tethering > RAB-GTPase membrane association > RAB-GTPase geranylgeranyltransferase (RGT) complex > subunit alpha (5); Vesicle trafficking > post-Golgi trafficking > vesicle tethering > RAB-GTPase membrane association > RAB-GTPase geranylgeranyltransferase (RGT) complex > subunit beta (2); Vesicle trafficking > post-Golgi trafficking > vesicle tethering > RAB-GTPase membrane association > RAB-GTPase geranylgeranyltransferase (RGT) complex > accessory subunit (5)
